One subsystem of EMBL GEMs Alicyclobacillus hesperidum DSM 12489, a genome-scale metabolic model of Alicyclobacillus hesperidum DSM 12489: 114 reactions and 32 genes.
The model file names no subsystems; reactions are grouped by the subsystem or pathway that their identifiers have in BiGG, VMH, KEGG or MetaCyc, so a group may be only a fragment of its pathway.

reaction | equation | compartment | EC | gene rule | PMID
2-Acyl-sn-glycero-3-phosphatidate (n-C12:0) transporter via facilitated diffusion (periplasm) | 2-dodecanoyl-sn-glycerol 3-phosphate [periplasm] => 2-dodecanoyl-sn-glycerol 3-phosphate [cytosol] | several | - | - | -
2-Acyl-sn-glycero-3-phosphatidate (n-C14:1) transporter via facilitated diffusion (periplasm) | 2-tetradec-7-enoyl-sn-glycerol 3-phosphate [periplasm] => 2-tetradec-7-enoyl-sn-glycerol 3-phosphate [cytosol] | several | - | - | -
2-Acyl-sn-glycero-3-phosphatidate (n-C16:1) transporter via facilitated diffusion (periplasm) | 2-hexadec-9-enoyl-sn-glycerol 3-phosphate [periplasm] => 2-hexadec-9-enoyl-sn-glycerol 3-phosphate [cytosol] | several | - | - | -
2-Acyl-sn-glycero-3-phosphatidate (n-C18:1) transporter via facilitated diffusion (periplasm) | 2-octadec-11-enoyl-sn-glycerol 3-phosphate [periplasm] => 2-octadec-11-enoyl-sn-glycerol 3-phosphate [cytosol] | several | - | - | -
2-Acyl-sn-glycero-3-phosphoethanolamine (n-C12:0) transporter via facilitated diffusion (periplasm) | 2-Acyl-sn-glycero-3-phosphoethanolamine (n-C12:0) [periplasm] => 2-Acyl-sn-glycero-3-phosphoethanolamine (n-C12:0) [cytosol] | several | - | - | -
2-Acyl-sn-glycero-3-phosphoethanolamine (n-C14:0) transporter via facilitated diffusion (periplasm) | 2-Acyl-sn-glycero-3-phosphoethanolamine (n-C14:0) [periplasm] => 2-Acyl-sn-glycero-3-phosphoethanolamine (n-C14:0) [cytosol] | several | - | - | -
2-Acyl-sn-glycero-3-phosphoethanolamine (n-C14:1) transporter via facilitated diffusion (periplasm) | 2-Acyl-sn-glycero-3-phosphoethanolamine (n-C14:1) [periplasm] => 2-Acyl-sn-glycero-3-phosphoethanolamine (n-C14:1) [cytosol] | several | - | - | -
2-Acyl-sn-glycero-3-phosphoethanolamine (n-C16:0) transporter via facilitated diffusion (periplasm) | 2-Acyl-sn-glycero-3-phosphoethanolamine (n-C16:0) [periplasm] => 2-Acyl-sn-glycero-3-phosphoethanolamine (n-C16:0) [cytosol] | several | - | - | -
2-Acyl-sn-glycero-3-phosphoethanolamine (n-C16:1) transporter via facilitated diffusion (periplasm) | 2-Acyl-sn-glycero-3-phosphoethanolamine (n-C16:1) [periplasm] => 2-Acyl-sn-glycero-3-phosphoethanolamine (n-C16:1) [cytosol] | several | - | - | -
2-Acyl-sn-glycero-3-phosphoethanolamine (n-C18:0) transporter via facilitated diffusion (periplasm) | 2-Acyl-sn-glycero-3-phosphoethanolamine (n-C18:0) [periplasm] => 2-Acyl-sn-glycero-3-phosphoethanolamine (n-C18:0) [cytosol] | several | - | - | -
2-Acyl-sn-glycero-3-phosphoethanolamine (n-C18:1) transporter via facilitated diffusion (periplasm) | 2-Acyl-sn-glycero-3-phosphoethanolamine (n-C18:1) [periplasm] => 2-Acyl-sn-glycero-3-phosphoethanolamine (n-C18:1) [cytosol] | several | - | - | -
2-Acyl-sn-glycero-3-phosphoglycerol (n-C12:0) transporter via facilitated diffusion (periplasm) | 2-Acyl-sn-glycero-3-phosphoglycerol (n-C12:0) [periplasm] => 2-Acyl-sn-glycero-3-phosphoglycerol (n-C12:0) [cytosol] | several | - | - | -
2-Acyl-sn-glycero-3-phosphoglycerol (n-C14:0) transporter via facilitated diffusion (periplasm) | 2-Acyl-sn-glycero-3-phosphoglycerol (n-C14:0) [periplasm] => 2-Acyl-sn-glycero-3-phosphoglycerol (n-C14:0) [cytosol] | several | - | - | -
2-Acyl-sn-glycero-3-phosphoglycerol (n-C14:1) transporter via facilitated diffusion (periplasm) | 2-Acyl-sn-glycero-3-phosphoglycerol (n-C14:1) [periplasm] => 2-Acyl-sn-glycero-3-phosphoglycerol (n-C14:1) [cytosol] | several | - | - | -
2-Acyl-sn-glycero-3-phosphoglycerol (n-C16:0) transporter via facilitated diffusion (periplasm) | 2-Acyl-sn-glycero-3-phosphoglycerol (n-C16:0) [periplasm] => 2-Acyl-sn-glycero-3-phosphoglycerol (n-C16:0) [cytosol] | several | - | - | -
2-Acyl-sn-glycero-3-phosphoglycerol (n-C16:1) transporter via facilitated diffusion (periplasm) | 2-Acyl-sn-glycero-3-phosphoglycerol (n-C16:1) [periplasm] => 2-Acyl-sn-glycero-3-phosphoglycerol (n-C16:1) [cytosol] | several | - | - | -
2-Acyl-sn-glycero-3-phosphoglycerol (n-C18:0) transporter via facilitated diffusion (periplasm) | 2-Acyl-sn-glycero-3-phosphoglycerol (n-C18:0) [periplasm] => 2-Acyl-sn-glycero-3-phosphoglycerol (n-C18:0) [cytosol] | several | - | - | -
2-Acyl-sn-glycero-3-phosphoglycerol (n-C18:1) transporter via facilitated diffusion (periplasm) | 2-Acyl-sn-glycero-3-phosphoglycerol (n-C18:1) [periplasm] => 2-Acyl-sn-glycero-3-phosphoglycerol (n-C18:1) [cytosol] | several | - | - | -
2DHGLCNkt tpp | H+ [periplasm] + 2-Dehydro-D-gluconate [periplasm] => H+ [cytosol] + 2-Dehydro-D-gluconate [cytosol] | several | - | WP_074693145.1 | -
3,4DHBZ1t LPAREN pp RPAREN | H+ [periplasm] + 3,4-Dihydroxybenzoate [periplasm] <=> H+ [cytosol] + 3,4-Dihydroxybenzoate [cytosol] | several | - | WP_074693783.1 | -
4-hydroxybenzoaldehyde transport in via proton symport  (periplasm) | H+ [periplasm] + 4-Hydroxybenzaldehyde [periplasm] => H+ [cytosol] + 4-Hydroxybenzaldehyde [cytosol] | several | - | - | -
4 hydroxyphenylacetate transport in via proton symport periplasm | H+ [periplasm] + 4-Hydroxyphenylacetate [periplasm] => H+ [cytosol] + 4-Hydroxyphenylacetate [cytosol] | several | - | WP_006445915.1 or WP_006446722.1 | -
4-aminobutyrate transport in via proton symport (periplasm) | 4-Aminobutanoate [periplasm] + H+ [periplasm] => 4-Aminobutanoate [cytosol] + H+ [cytosol] | several | - | WP_083341314.1 | -
L-alanine transport in via proton symport (periplasm) | L-Alanine [periplasm] + H+ [periplasm] => L-Alanine [cytosol] + H+ [cytosol] | several | - | WP_074693617.1 or WP_083341314.1 | -
L-arabinose transport via proton symport (periplasm) | L-Arabinose [periplasm] + H+ [periplasm] <=> L-Arabinose [cytosol] + H+ [cytosol] | several | - | WP_074693207.1 | -
L-arginine transport via ABC system (periplasm) | ATP [cytosol] + H2O [cytosol] + L-Arginine [periplasm] => ADP [cytosol] + L-Arginine [cytosol] + H+ [cytosol] + Phosphate [cytosol] | several | 3.6.3.21 | WP_006445980.1 and WP_074693370.1 | -
Beta-alanine transport in via proton symport (periplasm) | Beta-Alanine [periplasm] + H+ [periplasm] => Beta-Alanine [cytosol] + H+ [cytosol] | several | - | WP_074693617.1 or WP_083341314.1 | -
Butanesulfonate transport via ABC system (periplasm) | ATP [cytosol] + H2O [cytosol] + Butanesulfonate [periplasm] => ADP [cytosol] + Butanesulfonate [cytosol] + H+ [cytosol] + Phosphate [cytosol] | several | - | - | -
Butyrate transport via proton symport, reversible (periplasm) | Butyrate (n-C4:0) [periplasm] + H+ [periplasm] <=> Butyrate (n-C4:0) [cytosol] + H+ [cytosol] | several | - | - | -
Benzaldehyde transport in via proton symport (periplasm) | H+ [periplasm] + Benzaldehyde [periplasm] => H+ [cytosol] + Benzaldehyde [cytosol] | several | - | - | -
Benzoate transport in via proton symport (periplasm) | H+ [periplasm] + Benzoate [periplasm] => H+ [cytosol] + Benzoate [cytosol] | several | - | WP_040289043.1 | -
Catechol transport via diffusion   periplasm | Catechol [periplasm] <=> Catechol [cytosol] | several | - | - | -
CO2 transporter via diffusion (periplasm) | CO2 [periplasm] <=> CO2 [cytosol] | several | - | none (spontaneous) | -
L-carnitine outward transport (H+ antiport) | L-Carnitine [periplasm] + H+ [periplasm] <=> L-Carnitine [cytosol] + H+ [cytosol] | several | - | WP_083341131.1 | -
D-alanine transport in via proton symport (periplasm) | D-Alanine [periplasm] + H+ [periplasm] => D-Alanine [cytosol] + H+ [cytosol] | several | - | WP_074693617.1 or WP_083341314.1 | -
D-lactate transport via proton symport (periplasm) | H+ [periplasm] + D-Lactate [periplasm] <=> H+ [cytosol] + D-Lactate [cytosol] | several | - | WP_040289565.1 | -
D-serine transport in via proton symport (periplasm) | H+ [periplasm] + D-Serine [periplasm] => H+ [cytosol] + D-Serine [cytosol] | several | - | WP_074693617.1 or WP_083341314.1 | -
Ethanesulfonate transport via ABC system (periplasm) | ATP [cytosol] + H2O [cytosol] + Ethanesulfonate [periplasm] => ADP [cytosol] + Ethanesulfonate [cytosol] + H+ [cytosol] + Phosphate [cytosol] | several | - | - | -
Ethanol reversible transport via diffusion (periplasm) | Ethanol [periplasm] <=> Ethanol [cytosol] | several | - | none (spontaneous) | -
Iron (II) transport via ABC system (GTP) (periplasm) | GTP [cytosol] + H2O [cytosol] + Fe2+ [periplasm] => Fe2+ [cytosol] + GDP [cytosol] + H+ [cytosol] + Phosphate [cytosol] | several | - | WP_074692965.1 | -
Iron (III) transport via ABC system (GTP) (periplasm) | GTP [cytosol] + H2O [cytosol] + Fe3+ [periplasm] => Fe3+ [cytosol] + GDP [cytosol] + H+ [cytosol] + Phosphate [cytosol] | several | - | WP_074692965.1 | -
Enterochelin transport (secretion) | Enterochelin [cytosol] + H+ [periplasm] => H+ [cytosol] + Enterochelin [periplasm] | several | - | WP_074691420.1 | -
Formamide transport | Formamide [cytosol] <=> Formamide [periplasm] | several | - | - | -
L-galactonate transport via proton symport (periplasm) | L-Galactonate [periplasm] + H+ [periplasm] => L-Galactonate [cytosol] + H+ [cytosol] | several | - | WP_006445915.1 | -
D-galacturonate transport via proton symport, reversible (periplasm) | D-Galacturonate [periplasm] + H+ [periplasm] <=> D-Galacturonate [cytosol] + H+ [cytosol] | several | - | WP_074691297.1 | -
D-glucuronate transport via proton symport, reversible (periplasm) | D-Glucuronate [periplasm] + H+ [periplasm] <=> D-Glucuronate [cytosol] + H+ [cytosol] | several | - | WP_074691297.1 | -
Sn-Glycerol 3-phosphate transport via ABC system (periplasm) | ATP [cytosol] + H2O [cytosol] + Glycerol 3-phosphate [periplasm] => ADP [cytosol] + Glycerol 3-phosphate [cytosol] + H+ [cytosol] + Phosphate [cytosol] | several | 3.6.3.20 | - | -
Glycerol-3-phosphate : phosphate antiporter (periplasm) | Phosphate [cytosol] + Glycerol 3-phosphate [periplasm] => Glycerol 3-phosphate [cytosol] + Phosphate [periplasm] | several | - | WP_006447802.1 | -
Glycolate transport via proton symport, reversible (periplasm) | Glycolate [periplasm] + H+ [periplasm] <=> Glycolate [cytosol] + H+ [cytosol] | several | - | WP_040289565.1 | -
Glycerol transport via channel (periplasm) | Glycerol [cytosol] <=> Glycerol [periplasm] | several | - | WP_074692811.1 (can also be spontaneous) | -
Glycine transport in via proton symport (periplasm) | Glycine [periplasm] + H+ [periplasm] => Glycine [cytosol] + H+ [cytosol] | several | - | WP_074693617.1 or WP_083341314.1 | -
H2O transport via diffusion (periplasm) | H2O [periplasm] <=> H2O [cytosol] | several | - | none (spontaneous) | -
Hexanoate transport via proton symport, reversible (periplasm) | H+ [periplasm] + Hexanoate (n-C6:0) [periplasm] <=> H+ [cytosol] + Hexanoate (n-C6:0) [cytosol] | several | - | - | -
L-histidine transport via ABC system (periplasm) | ATP [cytosol] + H2O [cytosol] + L-Histidine [periplasm] => ADP [cytosol] + H+ [cytosol] + L-Histidine [cytosol] + Phosphate [cytosol] | several | 3.6.3.21 | WP_006445980.1 and WP_074693370.1 | -
L-histidine reversible transport via proton symport (periplasm) | H+ [periplasm] + L-Histidine [periplasm] <=> H+ [cytosol] + L-Histidine [cytosol] | several | - | WP_083341314.1 | -
Na+/myo-inositol symporter (periplasm) | Myo-Inositol [periplasm] + Sodium [periplasm] => Myo-Inositol [cytosol] + Sodium [cytosol] | several | - | WP_006448016.1 | -
Isethionate transport via ABC system (periplasm) | ATP [cytosol] + H2O [cytosol] + Isethionic acid [periplasm] => ADP [cytosol] + H+ [cytosol] + Isethionic acid [cytosol] + Phosphate [cytosol] | several | - | - | -
L-lactate reversible transport via proton symport (periplasm) | H+ [periplasm] + L-Lactate [periplasm] <=> H+ [cytosol] + L-Lactate [cytosol] | several | - | WP_040289565.1 | -
L-lysine transport via ABC system (periplasm) | ATP [cytosol] + H2O [cytosol] + L-Lysine [periplasm] => ADP [cytosol] + H+ [cytosol] + L-Lysine [cytosol] + Phosphate [cytosol] | several | 3.6.3.21 | WP_006445980.1 and WP_074693370.1 | -
L-lysine transport in via proton symport (periplasm) | H+ [periplasm] + L-Lysine [periplasm] => H+ [cytosol] + L-Lysine [cytosol] | several | - | WP_006448068.1 | -
Methanol reversible transport via diffusion (periplasm) | Methanol [periplasm] <=> Methanol [cytosol] | several | - | none (spontaneous) | -
Manganese (Mn+2) transport in via proton symport (periplasm) | H+ [periplasm] + Mn2+ [periplasm] => H+ [cytosol] + Mn2+ [cytosol] | several | - | WP_074693242.1 | -
Methanesulfonate transport via ABC system (periplasm) | ATP [cytosol] + H2O [cytosol] + Methanesulfonate [periplasm] => ADP [cytosol] + H+ [cytosol] + Methanesulfonate [cytosol] + Phosphate [cytosol] | several | - | - | -
Nickel transport out via antiport (periplasm) | Nickel [cytosol] + H+ [periplasm] + Potassium [periplasm] => H+ [cytosol] + Potassium [cytosol] + Nickel [periplasm] | several | - | - | -
Oxalate:Formate antiporter (periplasm) | Formate [cytosol] + Oxalate [periplasm] <=> Oxalate [cytosol] + Formate [periplasm] | several | - | - | -
Phosphatidate transport via ABC system (n-C12:0, periplasm) | ATP [cytosol] + H2O [cytosol] + 1,2-didodecanoyl-sn-glycerol 3-phosphate [cytosol] => ADP [cytosol] + H+ [cytosol] + Phosphate [cytosol] + 1,2-didodecanoyl-sn-glycerol 3-phosphate [periplasm] | several | - | WP_074691269.1 or WP_074692039.1 | -
Phosphatidate transport via ABC system (n-C14:0, periplasm) | ATP [cytosol] + H2O [cytosol] + 1,2-ditetradecanoyl-sn-glycerol 3-phosphate [cytosol] => ADP [cytosol] + H+ [cytosol] + Phosphate [cytosol] + 1,2-ditetradecanoyl-sn-glycerol 3-phosphate [periplasm] | several | - | WP_074691269.1 or WP_074692039.1 | -
Phosphatidate transport via ABC system (n-C14:1, periplasm) | ATP [cytosol] + H2O [cytosol] + 1,2-ditetradec-7-enoyl-sn-glycerol 3-phosphate [cytosol] => ADP [cytosol] + H+ [cytosol] + Phosphate [cytosol] + 1,2-ditetradec-7-enoyl-sn-glycerol 3-phosphate [periplasm] | several | - | WP_074691269.1 or WP_074692039.1 | -
Phosphatidate transport via ABC system (n-C16:1, periplasm) | ATP [cytosol] + H2O [cytosol] + 1,2-dihexadec-9-enoyl-sn-glycerol 3-phosphate [cytosol] => ADP [cytosol] + H+ [cytosol] + Phosphate [cytosol] + 1,2-dihexadec-9-enoyl-sn-glycerol 3-phosphate [periplasm] | several | - | WP_074691269.1 or WP_074692039.1 | -
Phosphatidate transport via ABC system (n-C18:0, periplasm) | ATP [cytosol] + H2O [cytosol] + 1,2-dioctadecanoyl-sn-glycerol 3-phosphate [cytosol] => ADP [cytosol] + H+ [cytosol] + Phosphate [cytosol] + 1,2-dioctadecanoyl-sn-glycerol 3-phosphate [periplasm] | several | - | WP_074691269.1 or WP_074692039.1 | -
Phosphatidate transport via ABC system (n-C18:1, periplasm) | ATP [cytosol] + H2O [cytosol] + 1,2-dioctadec-11-enoyl-sn-glycerol 3-phosphate [cytosol] => ADP [cytosol] + H+ [cytosol] + Phosphate [cytosol] + 1,2-dioctadec-11-enoyl-sn-glycerol 3-phosphate [periplasm] | several | - | WP_074691269.1 or WP_074692039.1 | -
Phosphatidylethanolamine transport via ABC system (n-C12:0, periplasm) | ATP [cytosol] + H2O [cytosol] + Phosphatidylethanolamine (didodecanoyl, n-C12:0) [cytosol] => ADP [cytosol] + H+ [cytosol] + Phosphate [cytosol] + Phosphatidylethanolamine (didodecanoyl, n-C12:0) [periplasm] | several | - | WP_074691269.1 or WP_074691279.1 or WP_074692039.1 | -
Phosphatidylethanolamine transport via ABC system (n-C14:0, periplasm) | ATP [cytosol] + H2O [cytosol] + Phosphatidylethanolamine (ditetradecanoyl, n-C14:0) [cytosol] => ADP [cytosol] + H+ [cytosol] + Phosphate [cytosol] + Phosphatidylethanolamine (ditetradecanoyl, n-C14:0) [periplasm] | several | - | WP_074691269.1 or WP_074692039.1 | -
Phosphatidylethanolamine transport via ABC system (n-C14:1, periplasm) | ATP [cytosol] + H2O [cytosol] + Phosphatidylethanolamine (ditetradec-7-enoyl, n-C14:1) [cytosol] => ADP [cytosol] + H+ [cytosol] + Phosphate [cytosol] + Phosphatidylethanolamine (ditetradec-7-enoyl, n-C14:1) [periplasm] | several | - | WP_074691269.1 or WP_074692039.1 | -
Phosphatidylethanolamine transport via ABC system (n-C16:0, periplasm) | ATP [cytosol] + H2O [cytosol] + Phosphatidylethanolamine (dihexadecanoyl, n-C16:0) [cytosol] => ADP [cytosol] + H+ [cytosol] + Phosphate [cytosol] + Phosphatidylethanolamine (dihexadecanoyl, n-C16:0) [periplasm] | several | - | WP_074691269.1 or WP_074691279.1 or WP_074692039.1 | -
Phosphatidylethanolamine transport via ABC system (n-C16:1, periplasm) | ATP [cytosol] + H2O [cytosol] + Phosphatidylethanolamine (dihexadec-9enoyl, n-C16:1) [cytosol] => ADP [cytosol] + H+ [cytosol] + Phosphate [cytosol] + Phosphatidylethanolamine (dihexadec-9enoyl, n-C16:1) [periplasm] | several | - | WP_074691269.1 or WP_074691279.1 or WP_074692039.1 | -
Phosphatidylethanolamine transport via ABC system (n-C18:0, periplasm) | ATP [cytosol] + H2O [cytosol] + Phosphatidylethanolamine (dioctadecanoyl, n-C18:0) [cytosol] => ADP [cytosol] + H+ [cytosol] + Phosphate [cytosol] + Phosphatidylethanolamine (dioctadecanoyl, n-C18:0) [periplasm] | several | - | WP_074691269.1 or WP_074691279.1 or WP_074692039.1 | -
Phosphatidylethanolamine transport via ABC system (n-C18:1, periplasm) | ATP [cytosol] + H2O [cytosol] + Phosphatidylethanolamine (dioctadec-11-enoyl, n-C18:1) [cytosol] => ADP [cytosol] + H+ [cytosol] + Phosphate [cytosol] + Phosphatidylethanolamine (dioctadec-11-enoyl, n-C18:1) [periplasm] | several | - | WP_074691269.1 or WP_074691279.1 or WP_074692039.1 | -
Phosphatidylglycerol transport via ABC system (n-C12:0, periplasm) | ATP [cytosol] + H2O [cytosol] + Phosphatidylglycerol (didodecanoyl, n-C12:0) [cytosol] => ADP [cytosol] + H+ [cytosol] + Phosphate [cytosol] + Phosphatidylglycerol (didodecanoyl, n-C12:0) [periplasm] | several | - | WP_074691269.1 or WP_074692039.1 | -
Phosphatidylglycerol transport via ABC system (n-C14:0, periplasm) | ATP [cytosol] + H2O [cytosol] + Phosphatidylglycerol (ditetradecanoyl, n-C14:0) [cytosol] => ADP [cytosol] + H+ [cytosol] + Phosphate [cytosol] + Phosphatidylglycerol (ditetradecanoyl, n-C14:0) [periplasm] | several | - | WP_074691269.1 or WP_074692039.1 | -
Phosphatidylglycerol transport via ABC system (n-C14:1, periplasm) | ATP [cytosol] + H2O [cytosol] + Phosphatidylglycerol (ditetradec-7-enoyl, n-C14:1) [cytosol] => ADP [cytosol] + H+ [cytosol] + Phosphate [cytosol] + Phosphatidylglycerol (ditetradec-7-enoyl, n-C14:1) [periplasm] | several | - | WP_074691269.1 or WP_074692039.1 | -
Phosphatidylglycerol transport via ABC system (n-C16:0, periplasm) | ATP [cytosol] + H2O [cytosol] + Phosphatidylglycerol (dihexadecanoyl, n-C16:0) [cytosol] => ADP [cytosol] + H+ [cytosol] + Phosphate [cytosol] + Phosphatidylglycerol (dihexadecanoyl, n-C16:0) [periplasm] | several | - | WP_074691269.1 or WP_074692039.1 | -
Phosphatidylglycerol transport via ABC system (n-C16:1, periplasm) | ATP [cytosol] + H2O [cytosol] + Phosphatidylglycerol (dihexadec-9-enoyl, n-C16:1) [cytosol] => ADP [cytosol] + H+ [cytosol] + Phosphate [cytosol] + Phosphatidylglycerol (dihexadec-9-enoyl, n-C16:1) [periplasm] | several | - | WP_074691269.1 or WP_074692039.1 | -
Phosphatidylglycerol transport via ABC system (n-C18:0, periplasm) | ATP [cytosol] + H2O [cytosol] + Phosphatidylglycerol (dioctadecanoyl, n-C18:0) [cytosol] => ADP [cytosol] + H+ [cytosol] + Phosphate [cytosol] + Phosphatidylglycerol (dioctadecanoyl, n-C18:0) [periplasm] | several | - | WP_074691269.1 or WP_074692039.1 | -
Phosphatidylglycerol transport via ABC system (n-C18:1, periplasm) | ATP [cytosol] + H2O [cytosol] + Phosphatidylglycerol (dioctadec-11-enoyl, n-C18:1) [cytosol] => ADP [cytosol] + H+ [cytosol] + Phosphate [cytosol] + Phosphatidylglycerol (dioctadec-11-enoyl, n-C18:1) [periplasm] | several | - | WP_074691269.1 or WP_074692039.1 | -
Phosphatidylglycerophosphate transport via ABC system (n-C12:0, periplasm) | ATP [cytosol] + H2O [cytosol] + Phosphatidylglycerophosphate (didodecanoyl, n-C12:0) [cytosol] => ADP [cytosol] + H+ [cytosol] + Phosphate [cytosol] + Phosphatidylglycerophosphate (didodecanoyl, n-C12:0) [periplasm] | several | - | WP_074691269.1 or WP_074691279.1 or WP_074692039.1 | -
Phosphatidylglycerophosphate transport via ABC system (n-C14:0, periplasm) | ATP [cytosol] + H2O [cytosol] + Phosphatidylglycerophosphate (ditetradecanoyl, n-C14:0) [cytosol] => ADP [cytosol] + H+ [cytosol] + Phosphate [cytosol] + Phosphatidylglycerophosphate (ditetradecanoyl, n-C14:0) [periplasm] | several | - | WP_074691269.1 or WP_074692039.1 | -
Phosphatidylglycerophosphate transport via ABC system (n-C14:1, periplasm) | ATP [cytosol] + H2O [cytosol] + Phosphatidylglycerophosphate (ditetradec-7-enoyl, n-C14:1) [cytosol] => ADP [cytosol] + H+ [cytosol] + Phosphate [cytosol] + Phosphatidylglycerophosphate (ditetradec-7-enoyl, n-C14:1) [periplasm] | several | - | WP_074691269.1 or WP_074692039.1 | -
Phosphatidylglycerophosphate transport via ABC system (n-C16:0, periplasm) | ATP [cytosol] + H2O [cytosol] + Phosphatidylglycerophosphate (dihexadecanoyl, n-C16:0) [cytosol] => ADP [cytosol] + H+ [cytosol] + Phosphate [cytosol] + Phosphatidylglycerophosphate (dihexadecanoyl, n-C16:0) [periplasm] | several | - | WP_074691269.1 or WP_074691279.1 or WP_074692039.1 | -
Phosphatidylglycerophosphate transport via ABC system (n-C16:1, periplasm) | ATP [cytosol] + H2O [cytosol] + Phosphatidylglycerophosphate (dihexadec-9-enoyl, n-C16:1) [cytosol] => ADP [cytosol] + H+ [cytosol] + Phosphate [cytosol] + Phosphatidylglycerophosphate (dihexadec-9-enoyl, n-C16:1) [periplasm] | several | - | WP_074691269.1 or WP_074691279.1 or WP_074692039.1 | -
Phosphatidylglycerophosphate transport via ABC system (n-C18:0, periplasm) | ATP [cytosol] + H2O [cytosol] + Phosphatidylglycerophosphate (dioctadecanoyl, n-C18:0) [cytosol] => ADP [cytosol] + H+ [cytosol] + Phosphate [cytosol] + Phosphatidylglycerophosphate (dioctadecanoyl, n-C18:0) [periplasm] | several | - | WP_074691269.1 or WP_074691279.1 or WP_074692039.1 | -
Phosphatidylglycerophosphate transport via ABC system (n-C18:1, periplasm) | ATP [cytosol] + H2O [cytosol] + Phosphatidylglycerophosphate (dioctadec-11-enoyl, n-C18:1) [cytosol] => ADP [cytosol] + H+ [cytosol] + Phosphate [cytosol] + Phosphatidylglycerophosphate (dioctadec-11-enoyl, n-C18:1) [periplasm] | several | - | WP_074691269.1 or WP_074691279.1 or WP_074692039.1 | -
Phosphate transport in via three Na+ symporter (periplasm) | 3 Sodium [periplasm] + Phosphate [periplasm] => 3 Sodium [cytosol] + Phosphate [cytosol] | several | - | - | -
H+/Propionate symporter (periplasm) | H+ [periplasm] + Propionate (n-C3:0) [periplasm] => H+ [cytosol] + Propionate (n-C3:0) [cytosol] | several | - | - | -
L-proline reversible transport via proton symport (periplasm) | H+ [periplasm] + L-Proline [periplasm] <=> H+ [cytosol] + L-Proline [cytosol] | several | - | WP_083341131.1 or WP_083341314.1 | -
Putrescine transport in via proton symport | H+ [periplasm] + Putrescine [periplasm] => H+ [cytosol] + Putrescine [cytosol] | several | - | WP_074693702.1 | -
D-ribose transport via ABC system (periplasm) | ATP [cytosol] + H2O [cytosol] + D-Ribose [periplasm] => ADP [cytosol] + H+ [cytosol] + Phosphate [cytosol] + D-Ribose [cytosol] | several | 3.6.3.17 | WP_083341324.1 | -
Sulfoacetate transport via ABC system (periplasm) | ATP [cytosol] + H2O [cytosol] + Sulfoacetate [periplasm] => ADP [cytosol] + H+ [cytosol] + Phosphate [cytosol] + Sulfoacetate [cytosol] | several | - | - | -
Taurine transport via ABC system (periplasm) | ATP [cytosol] + H2O [cytosol] + Taurine [periplasm] => ADP [cytosol] + H+ [cytosol] + Phosphate [cytosol] + Taurine [cytosol] | several | 3.6.3.36 | - | -
L-tyrosine reversible transport via proton symport (periplasm) | H+ [periplasm] + L-Tyrosine [periplasm] <=> H+ [cytosol] + L-Tyrosine [cytosol] | several | - | WP_083341314.1 | -
UHBZ1t LPAREN pp RPAREN | H+ [periplasm] + 4-Hydroxybenzoate [periplasm] <=> 4-Hydroxybenzoate [cytosol] + H+ [cytosol] | several | - | WP_074693783.1 | -
Uracil transport in via proton symport (periplasm) | H+ [periplasm] + Uracil [periplasm] => H+ [cytosol] + Uracil [cytosol] | several | - | WP_074691215.1 | -
Urea transport via facilitate diffusion (periplasm) | Urea [periplasm] <=> Urea [cytosol] | several | - | WP_074692811.1 | -
L-xylulose transport in via proton symport (periplasm) | H+ [periplasm] + L-Xylulose [periplasm] => H+ [cytosol] + L-Xylulose [cytosol] | several | - | - | -
D-carnitine outward transport (H+ antiport) | D-Carnitine [periplasm] + H+ [periplasm] <=> D-Carnitine [cytosol] + H+ [cytosol] | several | - | WP_083341131.1 | -
L-carnitine/D-carnitine antiporter (periplasm) | D-Carnitine [cytosol] + L-Carnitine [periplasm] => L-Carnitine [cytosol] + D-Carnitine [periplasm] | several | - | - | -
L-cysteine uptake via ABC system (periplasm) | ATP [cytosol] + H2O [cytosol] + L-Cysteine [periplasm] => ADP [cytosol] + L-Cysteine [cytosol] + H+ [cytosol] + Phosphate [cytosol] | several | 3.6.3.21 | WP_006445980.1 and WP_074693370.1 and WP_081503866.1 | -
L-cysteine export via facilitated transport | L-Cysteine [cytosol] => L-Cysteine [periplasm] | several | - | WP_074692828.1 or WP_083341255.1 | -
D-arabinose transport via proton symport (periplasm) | H+ [periplasm] + D Arabinose [periplasm] => H+ [cytosol] + D Arabinose [cytosol] | several | - | WP_074693207.1 | -
D-arabinose transport via proton antiport (periplasm) | H+ [periplasm] + D Arabinose [cytosol] => H+ [cytosol] + D Arabinose [periplasm] | several | - | WP_074693354.1 | -
Glutathione export via ABC system (cytoplasm to periplasm) | ATP [cytosol] + Reduced glutathione [cytosol] + H2O [cytosol] => ADP [cytosol] + H+ [cytosol] + Phosphate [cytosol] + Reduced glutathione [periplasm] | several | - | WP_074692145.1 | -
Reduced glutathione via ABC system (periplasm) | ATP [cytosol] + H2O [cytosol] + Reduced glutathione [periplasm] => ADP [cytosol] + Reduced glutathione [cytosol] + H+ [cytosol] + Phosphate [cytosol] | several | - | - | -
Lactose transport via proton aniport (periplasm) | Lactose [cytosol] + H+ [periplasm] => H+ [cytosol] + Lactose [periplasm] | several | - | WP_074693541.1 | -
Lactose transport via proton symport (periplasm) | H+ [periplasm] + Lactose [periplasm] <=> H+ [cytosol] + Lactose [cytosol] | several | - | - | -

Genes: WP_074693145.1, WP_074693783.1, WP_006445915.1, WP_006446722.1, WP_083341314.1, WP_074693617.1, WP_074693207.1, WP_006445980.1, WP_074693370.1, WP_040289043.1, WP_083341131.1, WP_081503866.1, WP_074692828.1, WP_083341255.1, WP_074693354.1, WP_040289565.1, WP_074692965.1, WP_074691420.1, WP_074691297.1, WP_006447802.1, WP_074692811.1, WP_074692145.1, WP_006448016.1, WP_074693541.1, WP_006448068.1, WP_074693242.1, WP_074691269.1, WP_074692039.1, WP_074691279.1, WP_074693702.1, WP_083341324.1, WP_074691215.1

Subsystem: Transport, Inner Membrane